NAD(+) biosynthesis in Bombilactobacillus mellis

Class: Cofactor biosynthesis. Proteins placed by automatic annotation (unreviewed entries).

Sub-pathway: nicotinate D-ribonucleotide from nicotinate
Step 1 of 1: nicotinate phosphoribosyltransferase (EC 6.3.4.21). Genes: natC2 (JG29_09230, A0A0F4KPE2), JG29_12800 (A0A0F4KS27)
  5-phospho-alpha-D-ribose 1-diphosphate + nicotinate + ATP + H2O = nicotinate beta-D-ribonucleotide + ADP + phosphate + diphosphate [RHEA:36163]

Sub-pathway: deamido-NAD(+) from nicotinate D-ribonucleotide
Step 1 of 1: nicotinate-nucleotide adenylyltransferase (EC 2.7.7.18). Genes: nadD (JG29_05880, A0A0F4KSV1)
  nicotinate beta-D-ribonucleotide + ATP + H(+) = deamido-NAD(+) + diphosphate [RHEA:22860]

Sub-pathway: NAD(+) from deamido-NAD(+) (ammonia route)
Step 1 of 1: NAD(+) synthase (EC 6.3.1.5). Genes: nadE (JG29_12790, A0A0F4KQC3)
  deamido-NAD(+) + NH4(+) + ATP = AMP + diphosphate + NAD(+) + H(+) [RHEA:21188]

Sub-pathway: quinolinate from L-kynurenine
Step 2 of 3: kynureninase (EC 3.7.1.3). Genes: kynu (JG29_15270, A0A0F4KSI3)
  L-kynurenine + H2O = anthranilate + L-alanine + H(+) [RHEA:16813]
  3-hydroxy-L-kynurenine + H2O = 3-hydroxyanthranilate + L-alanine + H(+) [RHEA:25143]
